A KEGG organism pathway
Organism: Psychrosphaera ytuae (Prokaryotes > Bacteria > other Gammaproteobacteria > Psychrosphaera)
Genes are placed on KEGG's reference pathway by orthology. The organism may not use every step.

Reaction sequence 1
1) L-Aspartate => 4-Phospho-L-aspartate. ATP + L-Aspartate <=> ADP + 4-Phospho-L-aspartate (R00480, EC 2.7.2.4). Catalysed by aspartate kinase: lysC (J1N51_02870), J1N51_07165; bifunctional aspartokinase / homoserine dehydrogenase 1: thrA (J1N51_04185); bifunctional aspartokinase / homoserine dehydrogenase 2: J1N51_03235.
2) 4-Phospho-L-aspartate => L-Aspartate 4-semialdehyde. L-Aspartate 4-semialdehyde + Orthophosphate + NADP+ <=> 4-Phospho-L-aspartate + NADPH + H+ (R02291, EC 1.2.1.11). Catalysed by aspartate-semialdehyde dehydrogenase: J1N51_14320.
3) L-Aspartate 4-semialdehyde => (2S,4S)-4-Hydroxy-2,3,4,5-tetrahydrodipicolinate. L-Aspartate 4-semialdehyde + Pyruvate <=> (2S,4S)-4-Hydroxy-2,3,4,5-tetrahydrodipicolinate + H2O (R10147, EC 4.3.3.7). Catalysed by 4-hydroxy-tetrahydrodipicolinate synthase: J1N51_01060.
4) (2S,4S)-4-Hydroxy-2,3,4,5-tetrahydrodipicolinate => 2,3,4,5-Tetrahydrodipicolinate. 2,3,4,5-Tetrahydrodipicolinate + NAD+ + H2O <=> (2S,4S)-4-Hydroxy-2,3,4,5-tetrahydrodipicolinate + NADH + H+ (R04198, EC 1.17.1.8). Catalysed by 4-hydroxy-tetrahydrodipicolinate reductase: dapB (J1N51_05425). Alternatively: 2,3,4,5-Tetrahydrodipicolinate + NADP+ + H2O <=> (2S,4S)-4-Hydroxy-2,3,4,5-tetrahydrodipicolinate + NADPH + H+ (R04199, EC 1.17.1.8). Catalysed by 4-hydroxy-tetrahydrodipicolinate reductase: dapB.
5) 2,3,4,5-Tetrahydrodipicolinate => N-Succinyl-2-L-amino-6-oxoheptanedioate. Succinyl-CoA + 2,3,4,5-Tetrahydrodipicolinate + H2O <=> CoA + N-Succinyl-2-L-amino-6-oxoheptanedioate (R04365, EC 2.3.1.117). Catalysed by 2,3,4,5-tetrahydropyridine-2,6-dicarboxylate N-succinyltransferase: dapD (J1N51_04910).
6) N-Succinyl-2-L-amino-6-oxoheptanedioate <=> N-Succinyl-LL-2,6-diaminoheptanedioate. N-Succinyl-LL-2,6-diaminoheptanedioate + 2-Oxoglutarate <=> N-Succinyl-2-L-amino-6-oxoheptanedioate + L-Glutamate (R04475, EC 2.6.1.17). Catalysed by acetylornithine/N-succinyldiaminopimelate aminotransferase: J1N51_06930.
7) N-Succinyl-LL-2,6-diaminoheptanedioate => LL-2,6-Diaminoheptanedioate. N-Succinyl-LL-2,6-diaminoheptanedioate + H2O <=> Succinate + LL-2,6-Diaminoheptanedioate (R02734, EC 3.5.1.18). Catalysed by succinyl-diaminopimelate desuccinylase: dapE (J1N51_02300), dapE (J1N51_09835).
8) LL-2,6-Diaminoheptanedioate <=> meso-2,6-Diaminoheptanedioate (R02735, EC 5.1.1.7). Catalysed by diaminopimelate epimerase: dapF (J1N51_08040).
9) meso-2,6-Diaminoheptanedioate => L-Lysine. meso-2,6-Diaminoheptanedioate <=> L-Lysine + CO2 (R00451, EC 4.1.1.20). Catalysed by diaminopimelate decarboxylase: lysA (J1N51_08045).

Further reactions
meso-2,6-Diaminoheptanedioate => UDP-N-acetylmuramoyl-L-alanyl-gamma-D-glutamyl-meso-2,6-diaminopimelate. ATP + UDP-N-acetylmuramoyl-L-alanyl-D-glutamate + meso-2,6-Diaminoheptanedioate <=> ADP + Orthophosphate + UDP-N-acetylmuramoyl-L-alanyl-gamma-D-glutamyl-meso-2,6-diaminopimelate (R02788, EC 6.3.2.13). Catalysed by UDP-N-acetylmuramoyl-L-alanyl-D-glutamate--2,6-diaminopimelate ligase: J1N51_06530.
UDP-N-acetylmuramoyl-L-alanyl-gamma-D-glutamyl-meso-2,6-diaminopimelate => UDP-N-acetylmuramoyl-L-alanyl-D-glutamyl-6-carboxy-L-lysyl-D-alanyl-D-alanine. ATP + UDP-N-acetylmuramoyl-L-alanyl-gamma-D-glutamyl-meso-2,6-diaminopimelate + D-Alanyl-D-alanine <=> ADP + Orthophosphate + UDP-N-acetylmuramoyl-L-alanyl-D-glutamyl-6-carboxy-L-lysyl-D-alanyl-D-alanine (R04617, EC 6.3.2.10). Catalysed by UDP-N-acetylmuramoyl-tripeptide--D-alanyl-D-alanine ligase: J1N51_06525.
L-Homoserine <=> L-Aspartate 4-semialdehyde. L-Homoserine + NAD+ <=> L-Aspartate 4-semialdehyde + NADH + H+ (R01773, EC 1.1.1.3). Catalysed by bifunctional aspartokinase / homoserine dehydrogenase 1: thrA; bifunctional aspartokinase / homoserine dehydrogenase 2: J1N51_03235.
L-Homoserine <=> L-Aspartate 4-semialdehyde. L-Homoserine + NADP+ <=> L-Aspartate 4-semialdehyde + NADPH + H+ (R01775, EC 1.1.1.3). Catalysed by bifunctional aspartokinase / homoserine dehydrogenase 1: thrA; bifunctional aspartokinase / homoserine dehydrogenase 2: J1N51_03235.

Name of this pathway: Lysine biosynthesis - Psychrosphaera ytuae
KEGG pathway psym00300
Class: Metabolism > Amino acid metabolism

Modules complete in this genome
Lysine biosynthesis, succinyl-DAP pathway, aspartate => lysine (M00016)
